Protein homeostasis > autophagy > phagophore expansion > ATG8-phosphatidylethanolamine conjugation system > ATG8-conjugation E2 protein (ATG3)
Triticum dicoccoides, MapMan bin assignment (PLAZA 5.0)

Identifier: 19.3.3.4.3
Parent bin: Protein homeostasis > autophagy > phagophore expansion > ATG8-phosphatidylethanolamine conjugation system

Genes assigned to this bin (2):
- LOC119339843 (autophagy-related protein 3-like)
- LOC119275924 (autophagy-related protein 3-like)
